Lipopolysaccharide biosynthesis in Martelella alba

Class: Bacterial outer membrane biogenesis. Proteins placed by automatic annotation (unreviewed entries).

Member: 3-deoxy-8-phosphooctulonate synthase (EC 2.5.1.55). Genes: kdsA (FJU08_00485, A0A506UIF8)
  D-arabinose 5-phosphate + phosphoenolpyruvate + H2O = 3-deoxy-alpha-D-manno-2-octulosonate-8-phosphate + phosphate [RHEA:14053]
